A KEGG organism pathway
Organism: Agreia sp. COWG (Prokaryotes > Bacteria > Actinomycetota > Agreia)
The steps and any description are KEGG's general ones. This genome's genes are matched to them by orthology.

[Genes]
- ung (AGREI_1891): Uracil-DNA glycosylase [K03648; EC 3.2.2.27]
- mutY (AGREI_1812): Adenine DNA glycosylase [K03575; EC 3.2.2.31]
- AGREI_1340: Putative 3-methyladenine DNA glycosylase [K03652; EC 3.2.2.21]
- mutM (AGREI_1017): Formamidopyrimidine-DNA glycosylase [K10563; EC 3.2.2.23, 4.2.99.18]
- AGREI_2220: Endonuclease VIII [K10563; EC 3.2.2.23, 4.2.99.18]
- AGREI_1199: Formamidopyrimidine-DNA glycosylase [K05522; EC 3.2.2.-, 4.2.99.18]
- nei (AGREI_2479): putative endonuclease 8 2 [K05522; EC 3.2.2.-, 4.2.99.18]
- AGREI_0925: putative DNA-3-methyladenine glycosylase II [K13529; EC 3.2.2.21]
- AGREI_1278: DNA-3-methyladenine glycosylase I [K01246; EC 3.2.2.20]
- tag (AGREI_1845): DNA-3-methyladenine glycosylase 1 [K01246; EC 3.2.2.20]
- AGREI_0772: Exodeoxyribonuclease-3 [K01142; EC 3.1.11.2]
- AGREI_2753: Exodeoxyribonuclease III [K01142; EC 3.1.11.2]
- polA (AGREI_1548): DNA polymerase I [K02335; EC 2.7.7.7]
- ligA (AGREI_1150): DNA ligase [K01972; EC 6.5.1.2]

The pathway described above: Base excision repair - Agreia sp. COWG
KEGG pathway agx03410
Class: Genetic Information Processing > Replication and repair
